D-alanine biosynthesis in Actibacterium atlanticum

Class: Amino-acid biosynthesis. Proteins placed by automatic annotation (unreviewed entries).

Sub-pathway: D-alanine from L-alanine
Step 1 of 1: alanine racemase (EC 5.1.1.1). Genes: alr (ATO10_00595, A0A058ZNR2)
  L-alanine = D-alanine [RHEA:20249]
